L-homocysteine biosynthesis in Candidatus Entotheonella factor

Class: Amino-acid biosynthesis. Proteins placed by automatic annotation (unreviewed entries).

Sub-pathway: L-homocysteine from S-adenosyl-L-homocysteine
Step 1 of 1: adenosylhomocysteinase (EC 3.13.2.1). Genes: ahcY (ETSY1_34295, W4LB62)
  S-adenosyl-L-homocysteine + H2O = L-homocysteine + adenosine [RHEA:21708]
